AGORA2 Citrobacter sp KTE151: Tyrosine metabolism
Organism: Citrobacter sp KTE151
3 reactions and 6 genes.

1. prephenate dehydrogenase, EC 1.3.1.12
   NAD+ + Prephenate => 3-(4-hydroxyphenyl)pyruvate + CO2 + NADH  (cytosol)
   Genes: WC7_RS08470

2. Tyrosine Transaminase, EC 2.6.1.1, 2.6.1.5, 2.6.1.57, 2.6.1.9
   2-Oxoglutarate + L-tyrosine <=> 3-(4-hydroxyphenyl)pyruvate + L-glutamate  (cytosol)
   Genes: (WC7_RS19700 or WC7_RS08230 or WC7_RS17400) or WC7_RS00395 or (unknown gene and WC7_RS11365)

3. PrephenateNADP+ oxidoreductase(decarboxylating), EC 1.3.1.13
   NADP+ + Prephenate => 3-(4-hydroxyphenyl)pyruvate + CO2 + NADPH  (cytosol)
   Genes: WC7_RS08470